Organism: Lolium perenne
Source: MapMan bin assignment (PLAZA 5.0)

Genes assigned to this bin (1):
- V3.Lp_chr5_0G17564

MapMan bin: RNA processing > RNA surveillance > exosome complex > EXO9 core complex > component CSL4
Identifier: 16.4.1.1.8
Parent bin: RNA processing > RNA surveillance > exosome complex > EXO9 core complex
